A KEGG organism pathway
Organism: Sphingomonas melonis (Prokaryotes > Bacteria > Alphaproteobacteria > Sphingomonas)
The steps and any description are KEGG's general ones. This genome's genes are matched to them by orthology.

[Interactions and regulation (reference wiring, genes placed by orthology)]
BJP26_15880 [iscS] activates sseA.
BJP26_16060 [moaD] binds BJP26_18200 [moeB].
BJP26_16060 [moaD] activates BJP26_16065 [MOCS2B].
BJP26_15880 [iscS] activates BJP26_18200 [moeB].

[Genes]
BJP26_15880: aminotransferase [K04487; EC 2.8.1.7]
sseA (BJP26_05685): 3-mercaptopyruvate sulfurtransferase [K01011; EC 2.8.1.1, 2.8.1.2]
BJP26_13550: tRNA 2-thiouridine(34) synthase MnmA [K00566; EC 2.8.1.13]
BJP26_16065: molybdopterin synthase catalytic subunit [K03635; EC 2.8.1.12]
BJP26_07710: cyclic pyranopterin phosphate synthase MoaA [K03639; EC 4.1.99.22]
BJP26_16060: molybdopterin converting factor subunit 1 [K03636]
BJP26_18200: molybdopterin biosynthesis protein MoeB [K21029; EC 2.7.7.80]
BJP26_10030: molybdenum cofactor biosynthesis protein C [K03637; EC 4.6.1.17]
BJP26_07410: molybdenum cofactor biosynthesis protein B [K03638; EC 2.7.7.75]

This pathway is Sulfur relay system - Sphingomonas melonis.
KEGG pathway smy04122
Class: Genetic Information Processing > Folding, sorting and degradation

Ubiquitin and ubiquitin-like proteins (Ubls) are signalling messengers that control many cellular functions, such as cell proliferation, apoptosis, and DNA repair. It is suggested that Ub-protein modification evolved from prokaryotic sulfurtransfer systems. Molybdenum cofactor (Moco) and thiamin are sulfur-containing cofactors whose biosynthesis includes a key sulfur transfer step that uses unique sulfur carrier proteins, MoaD and ThiS. Ubiquitin, MoaD, and ThiS are all structurally related proteins whose C-termini are activated through adenylation by homologous E1-like enzymes. s2T biosynthesis may share similar chemistry with Moco and thiamin synthesis. In Saccharomyces cerevisiae, Urm1 and Uba4 function as part of a ubl protein conjugation system, though they have sequence homology to bacterial sulfur-transfer enzymes and the ability to function in sulfur transfer.
